Organism: Zostera marina
Source: MapMan bin assignment (PLAZA 5.0)

Genes assigned to this bin (1):
- Zosma03g21540

MapMan bin: External stimuli response > temperature > cold response > ICE-CBF cold acclimation transcriptional cascade > transcription factor (CBF/DREB1)
Identifier: 26.4.3.4.2
Parent bin: External stimuli response > temperature > cold response > ICE-CBF cold acclimation transcriptional cascade
